Peptidoglycan biosynthesis in uncultured Selenomonadales bacterium RUG048 (metagenomic species pangenome msp_1024)
Subsystem of Gut microbiome atlas model msp_1024, a genome-scale metabolic model of uncultured Selenomonadales bacterium RUG048 (metagenomic species pangenome msp_1024). It holds 8 reactions.
The model file names no subsystems; reactions are grouped by the subsystem or pathway that their identifiers have in BiGG, VMH, KEGG or MetaCyc, so a group may be only a fragment of its pathway.

1. UDP-N-acetylmuramoyl-L-alanyl-D-glutamyl-L-lysine:alanyl-D-alanine (rxn03140), EC 6.3.2.10
   ATP + Ala-Ala + UDP-N-acetylmuramoyl-L-alanyl-D-glutamyl-L-lysine -> ADP + Phosphate + H+ + UDP-N-acetylmuramoyl-L-alanyl-D-glutamyl-L-lysyl-D-alanyl-D-alanine  (cytosol)

2. UDP-N-acetylmuramoyl-L-alanyl-D-glutamyl-L-lysine:alanyl-D-alanine (rxn03141), EC 6.3.2.10
   ATP + Ala-Ala + UDP-N-acetylmuramoyl-L-alanyl-gamma-D-glutamyl-L-lysine -> ADP + Phosphate + H+ + UDPMurAc(oyl-L-Ala-D-gamma-Glu-L-Lys-D-Ala-D-Ala)  (cytosol)

3. UDPMurAc(oyl-L-Ala-D-gamma-Glu-L-Lys-D-Ala-D-Ala):undecaprenyl- (rxn03903), EC 2.7.8.13
   Undecaprenylphosphate + UDPMurAc(oyl-L-Ala-D-gamma-Glu-L-Lys-D-Ala-D-Ala) <-> UMP + MurAc(oyl-L-Ala-D-gamma-Glu-L-Lys-D-Ala-D-Ala)-diphospho- undecaprenol  (cytosol)

4. UDPMurAc(oyl-L-Ala-D-gamma-Glu-L-Lys-D-Ala-D-Ala):undecaprenyl- (rxn03904), EC 2.7.8.13
   Undecaprenylphosphate + UDP-N-acetylmuramoyl-L-alanyl-D-glutamyl-6-carboxy-L-lysyl-D-alanyl- D-alanine <-> UMP + Undecaprenyl-diphospho-N-acetylmuramoyl-L-alanyl-D-glutamyl-meso-2-6-diaminopimeloyl-D-alanyl-D-alanine  (cytosol)

5. UDP-N-acetylglucosamine-N-acetylmuramyl-(pentapeptide)pyrophosphoryl-undecaprenol N-acetylglucosamine transferase (rxn03408), EC 2.4.1.227
   UDP-N-acetylglucosamine + Undecaprenyl-diphospho-N-acetylmuramoyl-L-alanyl-D-glutamyl-meso-2-6-diaminopimeloyl-D-alanyl-D-alanine <-> UDP + Undecaprenyl-diphospho-N-acetylmuramoyl--N-acetylglucosamine-L-ala-D-glu-meso-2-6-diaminopimeloyl-D-ala-D-ala  (cytosol)

6. UDP-N-acetylglucosamine-N-acetylmuramyl-(pentapeptide)pyrophosphoryl-undecaprenol N-acetylglucosamine transferase (rxn03933), EC 2.4.1.227
   UDP-N-acetylglucosamine + MurAc(oyl-L-Ala-D-gamma-Glu-L-Lys-D-Ala-D-Ala)-diphospho- undecaprenol <-> UDP + Undecaprenyl-diphospho-N-acetylmuramoyl-(N-acetylglucosamine)-L-alanyl-gamma-D-glutamyl-L-lysyl-D-alanyl-D-alanine  (cytosol)

7. Undecaprenyl-diphospho-N-acetylmuramoyl-(N-acetylglucosamine)- (rxn03407), EC 6.3.1.2
   ATP + NH3 + Undecaprenyl-diphospho-N-acetylmuramoyl-(N-acetylglucosamine)-L-alanyl-gamma-D-glutamyl-L-lysyl-D-alanyl-D-alanine -> ADP + Phosphate + H+ + Undecaprenyl-diphospho-N-acetylmuramoyl-(N-acetylglucosamine)-L-alanyl-D-isoglutaminyl-L-lysyl-D-alanyl-D-alanine  (cytosol)

8. Undecaprenyl-diphosphate phosphohydrolase (rxn03901), EC 3.6.1.27
   H2O + Bactoprenyl diphosphate -> Phosphate + H+ + Undecaprenylphosphate  (cytosol)